A KEGG organism pathway
Organism: Mammaliicoccus vitulinus (Prokaryotes > Bacteria > Bacilli > Mammaliicoccus)
Projected from a reference pathway through KEGG orthologs, so not all of it need apply to this organism.

Reaction sequence 1
1) Pyruvate + Thiamin diphosphate => 2-(alpha-Hydroxyethyl)thiamine diphosphate. Pyruvate + Thiamin diphosphate <=> 2-(alpha-Hydroxyethyl)thiamine diphosphate + CO2 (R00014, EC 1.2.4.1). Catalysed by pyruvate dehydrogenase E1 component subunit alpha: pdhA (I6J10_02640); pyruvate dehydrogenase E1 component subunit beta: I6J10_02645.
2) 2-(alpha-Hydroxyethyl)thiamine diphosphate + Enzyme N6-(lipoyl)lysine <=> [Dihydrolipoyllysine-residue acetyltransferase] S-acetyldihydrolipoyllysine + Thiamin diphosphate (R03270, EC 1.2.4.1). Catalysed by pyruvate dehydrogenase E1 component subunit alpha: pdhA; pyruvate dehydrogenase E1 component subunit beta: I6J10_02645.
3) [Dihydrolipoyllysine-residue acetyltransferase] S-acetyldihydrolipoyllysine => Acetyl-CoA + Enzyme N6-(dihydrolipoyl)lysine. Acetyl-CoA + Enzyme N6-(dihydrolipoyl)lysine <=> CoA + [Dihydrolipoyllysine-residue acetyltransferase] S-acetyldihydrolipoyllysine (R02569, EC 2.3.1.12). Catalysed by pyruvate dehydrogenase E2 component (dihydrolipoyllysine-residue acetyltransferase): I6J10_02650.
  Alternative to steps 1-3: Pyruvate => Acetyl-CoA. Pyruvate + CoA + NAD+ <=> Acetyl-CoA + CO2 + NADH + H+ (R00209, EC 1.2.1.104). Catalysed by pyruvate dehydrogenase E1 component subunit alpha: pdhA; pyruvate dehydrogenase E1 component subunit beta: I6J10_02645; dihydrolipoyl dehydrogenase: lpdA (I6J10_02655), lpdA (I6J10_05010); pyruvate dehydrogenase E2 component (dihydrolipoyllysine-residue acetyltransferase): I6J10_02650.
4) Enzyme N6-(dihydrolipoyl)lysine <=> Enzyme N6-(lipoyl)lysine. Enzyme N6-(dihydrolipoyl)lysine + NAD+ <=> Enzyme N6-(lipoyl)lysine + NADH + H+ (R07618, EC 1.8.1.4). Catalysed by dihydrolipoyl dehydrogenase: lpdA.

Reaction sequence 2
1) Glycine + Lipoylprotein <=> [Protein]-S8-aminomethyldihydrolipoyllysine + CO2 (R03425, EC 1.4.4.2). Catalysed by glycine cleavage system P protein (glycine dehydrogenase) subunit 1: gcvPA (I6J10_05125); glycine cleavage system P protein (glycine dehydrogenase) subunit 2: gcvPB (I6J10_05120).
2) [Protein]-S8-aminomethyldihydrolipoyllysine + Tetrahydrofolate <=> Dihydrolipoylprotein + 5,10-Methylenetetrahydrofolate + Ammonia (R04125, EC 2.1.2.10). Catalysed by glycine cleavage system T protein (aminomethyltransferase): gcvT (I6J10_05130).
3) Dihydrolipoylprotein <=> Lipoylprotein. Dihydrolipoylprotein + NAD+ <=> Lipoylprotein + NADH + H+ (R03815, EC 1.8.1.4). Catalysed by dihydrolipoyl dehydrogenase: lpdA.
4) From the substrate of step 2: Glycine + Tetrahydrofolate => Ammonia + 5,10-Methylenetetrahydrofolate. Glycine + Tetrahydrofolate + NAD+ <=> 5,10-Methylenetetrahydrofolate + Ammonia + CO2 + NADH + H+ (R01221, EC 1.4.1.27). Catalysed by glycine cleavage system P protein (glycine dehydrogenase) subunit 1: gcvPA; glycine cleavage system P protein (glycine dehydrogenase) subunit 2: gcvPB; dihydrolipoyl dehydrogenase: lpdA; glycine cleavage system T protein (aminomethyltransferase): gcvT; glycine cleavage system H protein: gcvH (I6J10_01535).

Reaction sequence 3
1) Octanoyl-[acp] => [Glycine cleavage system H]-N6-octanoyl-L-lysine. Octanoyl-[acp] + Glycine cleavage system H <=> [Glycine cleavage system H]-N6-octanoyl-L-lysine + Acyl-carrier protein (R12428, EC 2.3.1.181). Catalysed by lipoyl(octanoyl) transferase: I6J10_05110.
2) [Glycine cleavage system H]-N6-octanoyl-L-lysine => Dihydrolipoylprotein. [Glycine cleavage system H]-N6-octanoyl-L-lysine + [Fe-S] cluster scaffold protein carrying a [4Fe-4S]2+ cluster + 2 S-Adenosyl-L-methionine + 2 Reduced [2Fe-2S] ferredoxin + 8 H+ <=> Dihydrolipoylprotein + [Fe-S] cluster scaffold protein + 2 Hydrogen sulfide + 4 Fe2+ + 2 L-Methionine + 2 5'-Deoxyadenosine + 2 Oxidized [2Fe-2S] ferredoxin (R12424, EC 2.8.1.8). Catalysed by lipoyl synthase: lipA (I6J10_01675).
3) Dihydrolipoylprotein => Enzyme N6-(dihydrolipoyl)lysine. Dihydrolipoylprotein + Lipoyl-carrier protein E2 <=> Glycine cleavage system H + Enzyme N6-(dihydrolipoyl)lysine (R12432, EC 2.3.1.204). Catalysed by lipoyl-[GcvH]:protein N-lipoyltransferase: I6J10_12150.

Further reactions
  [Lipoyl-carrier protein E2]-N6-octanoyl-L-lysine => Enzyme N6-(dihydrolipoyl)lysine. [Lipoyl-carrier protein E2]-N6-octanoyl-L-lysine + [Fe-S] cluster scaffold protein carrying a [4Fe-4S]2+ cluster + 2 S-Adenosyl-L-methionine + 2 Reduced [2Fe-2S] ferredoxin + 8 H+ <=> Enzyme N6-(dihydrolipoyl)lysine + [Fe-S] cluster scaffold protein + 2 Hydrogen sulfide + 4 Fe2+ + 2 L-Methionine + 2 5'-Deoxyadenosine + 2 Oxidized [2Fe-2S] ferredoxin (R12423, EC 2.8.1.8). Catalysed by lipoyl synthase: lipA.
  Links Enzyme N6-(dihydrolipoyl)lysine + 2-Methylpropanoyl-CoA and [Dihydrolipoyllysine-residue (2-methylpropanoyl)transferase] S-(2-methylpropanoyl)dihydrolipoyllysine. 2-Methylpropanoyl-CoA + Enzyme N6-(dihydrolipoyl)lysine <=> CoA + [Dihydrolipoyllysine-residue (2-methylpropanoyl)transferase] S-(2-methylpropanoyl)dihydrolipoyllysine (R02662, EC 2.3.1.168). Catalysed by 2-oxoisovalerate dehydrogenase E2 component (dihydrolipoyl transacylase): I6J10_04995.
  Links Enzyme N6-(dihydrolipoyl)lysine + (S)-2-Methylbutanoyl-CoA and [Dihydrolipoyllysine-residue (2-methylpropanoyl)transferase] S-(2-methylbutanoyl)dihydrolipoyllysine. (S)-2-Methylbutanoyl-CoA + Enzyme N6-(dihydrolipoyl)lysine <=> CoA + [Dihydrolipoyllysine-residue (2-methylpropanoyl)transferase] S-(2-methylbutanoyl)dihydrolipoyllysine (R03174, EC 2.3.1.168). Catalysed by 2-oxoisovalerate dehydrogenase E2 component (dihydrolipoyl transacylase): I6J10_04995.
  Links Enzyme N6-(dihydrolipoyl)lysine + 3-Methylbutanoyl-CoA and [Dihydrolipoyllysine-residue (2-methylpropanoyl)transferase] S-(3-methylbutanoyl)dihydrolipoyllysine. 3-Methylbutanoyl-CoA + Enzyme N6-(dihydrolipoyl)lysine <=> CoA + [Dihydrolipoyllysine-residue (2-methylpropanoyl)transferase] S-(3-methylbutanoyl)dihydrolipoyllysine (R04097, EC 2.3.1.168). Catalysed by 2-oxoisovalerate dehydrogenase E2 component (dihydrolipoyl transacylase): I6J10_04995.
  2-Oxoglutarate + Thiamin diphosphate => 3-Carboxy-1-hydroxypropyl-ThPP. 2-Oxoglutarate + Thiamin diphosphate <=> 3-Carboxy-1-hydroxypropyl-ThPP + CO2 (R00621, EC 1.2.4.2). Catalysed by 2-oxoglutarate dehydrogenase E1 component: I6J10_04510.
  3-Carboxy-1-hydroxypropyl-ThPP + Enzyme N6-(lipoyl)lysine <=> [Dihydrolipoyllysine-residue succinyltransferase] S-succinyldihydrolipoyllysine + Thiamin diphosphate (R03316, EC 1.2.4.2). Catalysed by 2-oxoglutarate dehydrogenase E1 component: I6J10_04510.
  Links Thiamin diphosphate + 3-Methyl-2-oxobutanoic acid and 2-Methyl-1-hydroxypropyl-ThPP. 3-Methyl-2-oxobutanoic acid + Thiamin diphosphate <=> 2-Methyl-1-hydroxypropyl-ThPP + CO2 (R07599, EC 1.2.4.4). Catalysed by 2-oxoisovalerate dehydrogenase E1 component subunit alpha: I6J10_05005; 2-oxoisovalerate dehydrogenase E1 component subunit beta: I6J10_05000.
  Links 2-Methyl-1-hydroxypropyl-ThPP + Enzyme N6-(lipoyl)lysine and Thiamin diphosphate + [Dihydrolipoyllysine-residue (2-methylpropanoyl)transferase] S-(2-methylpropanoyl)dihydrolipoyllysine. 2-Methyl-1-hydroxypropyl-ThPP + Enzyme N6-(lipoyl)lysine <=> [Dihydrolipoyllysine-residue (2-methylpropanoyl)transferase] S-(2-methylpropanoyl)dihydrolipoyllysine + Thiamin diphosphate (R07600, EC 1.2.4.4). Catalysed by 2-oxoisovalerate dehydrogenase E1 component subunit alpha: I6J10_05005; 2-oxoisovalerate dehydrogenase E1 component subunit beta: I6J10_05000.
  Links Thiamin diphosphate + 4-Methyl-2-oxopentanoate and 3-Methyl-1-hydroxybutyl-ThPP. 4-Methyl-2-oxopentanoate + Thiamin diphosphate <=> 3-Methyl-1-hydroxybutyl-ThPP + CO2 (R07601, EC 1.2.4.4). Catalysed by 2-oxoisovalerate dehydrogenase E1 component subunit alpha: I6J10_05005; 2-oxoisovalerate dehydrogenase E1 component subunit beta: I6J10_05000.
  Links 3-Methyl-1-hydroxybutyl-ThPP + Enzyme N6-(lipoyl)lysine and Thiamin diphosphate + [Dihydrolipoyllysine-residue (2-methylpropanoyl)transferase] S-(3-methylbutanoyl)dihydrolipoyllysine. 3-Methyl-1-hydroxybutyl-ThPP + Enzyme N6-(lipoyl)lysine <=> [Dihydrolipoyllysine-residue (2-methylpropanoyl)transferase] S-(3-methylbutanoyl)dihydrolipoyllysine + Thiamin diphosphate (R07602, EC 1.2.4.4). Catalysed by 2-oxoisovalerate dehydrogenase E1 component subunit alpha: I6J10_05005; 2-oxoisovalerate dehydrogenase E1 component subunit beta: I6J10_05000.
  Links Thiamin diphosphate + (S)-3-Methyl-2-oxopentanoic acid and 2-Methyl-1-hydroxybutyl-ThPP. (S)-3-Methyl-2-oxopentanoic acid + Thiamin diphosphate <=> 2-Methyl-1-hydroxybutyl-ThPP + CO2 (R07603, EC 1.2.4.4). Catalysed by 2-oxoisovalerate dehydrogenase E1 component subunit alpha: I6J10_05005; 2-oxoisovalerate dehydrogenase E1 component subunit beta: I6J10_05000.
  Links 2-Methyl-1-hydroxybutyl-ThPP + Enzyme N6-(lipoyl)lysine and Thiamin diphosphate + [Dihydrolipoyllysine-residue (2-methylpropanoyl)transferase] S-(2-methylbutanoyl)dihydrolipoyllysine. 2-Methyl-1-hydroxybutyl-ThPP + Enzyme N6-(lipoyl)lysine <=> [Dihydrolipoyllysine-residue (2-methylpropanoyl)transferase] S-(2-methylbutanoyl)dihydrolipoyllysine + Thiamin diphosphate (R07604, EC 1.2.4.4). Catalysed by 2-oxoisovalerate dehydrogenase E1 component subunit alpha: I6J10_05005; 2-oxoisovalerate dehydrogenase E1 component subunit beta: I6J10_05000.
  [Dihydrolipoyllysine-residue succinyltransferase] S-glutaryldihydrolipoyllysine => Enzyme N6-(dihydrolipoyl)lysine + Glutaryl-CoA. Glutaryl-CoA + Enzyme N6-(dihydrolipoyl)lysine <=> CoA + [Dihydrolipoyllysine-residue succinyltransferase] S-glutaryldihydrolipoyllysine (R02571, EC 2.3.1.61). Catalysed by 2-oxoglutarate dehydrogenase E2 component (dihydrolipoamide succinyltransferase): odhB (I6J10_04505).
  [Dihydrolipoyllysine-residue succinyltransferase] S-succinyldihydrolipoyllysine => Succinyl-CoA + Enzyme N6-(dihydrolipoyl)lysine. Succinyl-CoA + Enzyme N6-(dihydrolipoyl)lysine <=> CoA + [Dihydrolipoyllysine-residue succinyltransferase] S-succinyldihydrolipoyllysine (R02570, EC 2.3.1.61). Catalysed by 2-oxoglutarate dehydrogenase E2 component (dihydrolipoamide succinyltransferase): odhB.
  (R)-Lipoate => Lipoyl-AMP. ATP + (R)-Lipoate <=> Diphosphate + Lipoyl-AMP (R07770, EC 6.3.1.20). Catalysed by lipoate---protein ligase: I6J10_02185.
  Octanoic acid => [Lipoyl-carrier protein E2]-N6-octanoyl-L-lysine. ATP + Octanoic acid + Lipoyl-carrier protein E2 <=> [Lipoyl-carrier protein E2]-N6-octanoyl-L-lysine + AMP + Diphosphate (R12429, EC 6.3.1.20). Catalysed by lipoate---protein ligase: I6J10_02185.
  (R)-Lipoate => Lipoylprotein. ATP + (R)-Lipoate + Glycine cleavage system H <=> Lipoylprotein + AMP + Diphosphate (R12433, EC 6.3.1.20). Catalysed by lipoate---protein ligase: I6J10_02185.
  Dihydrolipoate => Dihydrolipoyl-AMP. ATP + Dihydrolipoate <=> Dihydrolipoyl-AMP + Diphosphate (R12434). Catalysed by lipoate---protein ligase: I6J10_02185.
  (R)-Lipoate => Enzyme N6-(lipoyl)lysine. ATP + (R)-Lipoate + Lipoyl-carrier protein E2 <=> Enzyme N6-(lipoyl)lysine + AMP + Diphosphate (R12449, EC 6.3.1.20). Catalysed by lipoate---protein ligase: I6J10_02185.

This pathway is Lipoic acid metabolism - Mammaliicoccus vitulinus.
KEGG pathway mvt00785
Class: Metabolism > Metabolism of cofactors and vitamins

Modules complete in this genome
  Glycine cleavage system (M00621)
  Pyruvate oxidation, pyruvate => acetyl-CoA (M00307)
  Lipoic acid biosynthesis, animals and bacteria, octanoyl-ACP => dihydrolipoyl-H => dihydrolipoyl-E2 (M00883)
